ERK/MAPK targets

Organism: Bos taurus
Source: Reactome R-BTA-198753

Inferred computationally, by protein orthology, from the curated human pathway; names of forms and residue numbers follow that pathway's proteins.

Part of: Nuclear Events (kinase and transcription factor activation); MAPK targets/ Nuclear events mediated by MAP kinases
Child pathways:
- ERKs are inactivated

Steps (the source gives no order):

(1) ERK1/2 phosphorylates MSK1
Inputs: 4 ATP + RPS6KA5
Outputs: p-S212,S360,S376,T581-RPS6KA5 + 4 ADP
Location: nucleoplasm
Catalysed by: p-T,Y MAPK dimers, protein serine/threonine kinase activity (EC 2.7.11.-)
Where:
  p-S212,S360,S376,T581-RPS6KA5: with O-phospho-L-serine at 376, O-phospho-L-threonine at 581, O-phospho-L-serine at 360, O-phospho-L-serine at 212
  p-T,Y MAPK dimers = any of p-T202, Y204 MAPK3 dimer, p-Y185,Y187 MAPK1 dimer
  p-T202, Y204 MAPK3 dimer = complex of 2 p-T202,Y204-MAPK3
  p-T202,Y204-MAPK3: with O-phospho-L-threonine at 202, O4'-phospho-L-tyrosine at 204
  p-Y185,Y187 MAPK1 dimer = complex of 2 p-T185,Y187-MAPK1
  p-T185,Y187-MAPK1: with O-phospho-L-threonine at 185, O4'-phospho-L-tyrosine at 187
References, PMID: 9687510
Follows, from another pathway: p-T,Y MAPK dimers translocate to nucleus (in Frs2-mediated activation); Phosphorylated MAPKs translocate into the nucleus (in RAF/MAP kinase cascade)
Leads on, in another pathway, to: MSK1 activates CREB (in CREB phosphorylation); MSK1 activates ATF1 (in CREB phosphorylation)

(2) ERK1/2/5 activate RSK1/2/3
Inputs: 6 ATP + Ribosomal protein S6 kinase
Outputs: Phospho-Ribosomal protein S6 kinase + 6 ADP
Location: nucleoplasm
Catalysed by: p-ERK1/2/5 dimers, protein serine/threonine kinase activity (EC 2.7.11.-)
Where:
  Ribosomal protein S6 kinase = any of RPS6KA1, RPS6KA2, RPS6KA3
  Phospho-Ribosomal protein S6 kinase = any of phospho-RPS6KA1, p-4S,T356,T570-RPS6KA2, p-4S,T231,T365-RPS6KA3
  phospho-RPS6KA1: with O-phospho-L-serine at 221, O-phospho-L-serine at 363, O-phospho-L-serine at 380, O-phospho-L-serine at 732, O-phospho-L-threonine at 359, O-phospho-L-threonine at 573
  p-4S,T356,T570-RPS6KA2: with O-phospho-L-serine at 218, O-phospho-L-serine at 360, O-phospho-L-serine at 377, O-phospho-L-serine at 730, O-phospho-L-threonine at 356, O-phospho-L-threonine at 570
  p-4S,T231,T365-RPS6KA3: with O-phospho-L-serine at 227, O-phospho-L-serine at 369, O-phospho-L-serine at 386, O-phospho-L-serine at 715, O-phospho-L-threonine at 231, O-phospho-L-threonine at 365
  p-ERK1/2/5 dimers = any of p-Y185,Y187 MAPK1 dimer, p-T202, Y204 MAPK3 dimer, p-T1218, Y220 MAPK7 dimer
  p-T1218, Y220 MAPK7 dimer = complex of 2 p-T218,Y221-MAPK7
  p-T218,Y221-MAPK7: with O-phospho-L-threonine at 219, O4'-phospho-L-tyrosine at 221
References, PMID: 16626623, 12832467
Follows, from another pathway: p-T,Y MAPK dimers translocate to nucleus (in Frs2-mediated activation); ERK5 translocates to the nucleus (in Signalling to ERK5); Phosphorylated MAPKs translocate into the nucleus (in RAF/MAP kinase cascade)
Leads on, in another pathway, to: RSK1/2/3 phosphorylates CREB at Serine 119 (in CREB phosphorylation)

(3) ERKs are inactivated by protein phosphatase 2A
Inputs: p-ERK1/2/5 dimers + H2O
Outputs: ERK1/2/5 + Pi
Location: nucleoplasm
Catalysed by: PP2A-ABdeltaC complex, protein serine/threonine phosphatase activity (EC 3.1.3.16)
Where:
  ERK1/2/5 = any of MAPK1 dimer, MAPK3 dimer, MAPK7 dimer
  MAPK1 dimer = complex of 2 MAPK1
  MAPK3 dimer = complex of 2 MAPK3
  MAPK7 dimer = complex of 2 MAPK7
  PP2A-ABdeltaC complex = complex of PP2A-catalytic subunit C, PP2A-subunit A, PPP2R5D
  PP2A-catalytic subunit C = any of PPP2CA, PPP2CB
  PP2A-subunit A = any of PPP2R1A, PPP2R1B
References, PMID: 16456541
Follows, from another pathway: p-T,Y MAPK dimers translocate to nucleus (in Frs2-mediated activation)

(4) p38MAPK phosphorylates MSK1
Inputs: 4 ATP + RPS6KA5
Outputs: p-S212,S360,S376,T581-RPS6KA5 + 4 ADP
Location: nucleoplasm
Catalysed by: p-MAPK11/p-MAPK14, protein serine/threonine kinase activity (EC 2.7.11.-)
Where:
  p-MAPK11/p-MAPK14 = any of p-T180,Y182-MAPK11, p-T180,Y182-MAPK14
  p-T180,Y182-MAPK11: with O-phospho-L-threonine at 180, O4'-phospho-L-tyrosine at 182
  p-T180,Y182-MAPK14: with O-phospho-L-threonine at 180, O4'-phospho-L-tyrosine at 182
References, PMID: 9687510
Leads on, in another pathway, to: MSK1 activates CREB (in CREB phosphorylation); MSK1 activates ATF1 (in CREB phosphorylation)

Genes (sub-pathways included) (19): DUSP3, DUSP4, DUSP6, DUSP7, MAPK1, MAPK11, MAPK14, MAPK3, MAPK7, PPP2CA, PPP2CB, PPP2R1A, PPP2R1B, PPP2R5D, RPS6KA1, RPS6KA2, RPS6KA3, RPS6KA5, VRK3